MapMan bin: Cell cycle organisation > mitosis and meiosis > meiotic recombination > meiotic crossover > class I interference-sensitive crossover pathway > MSH4-MSH5 Holliday junction stabilizing heterodimer > component MSH5
Species: Setaria viridis
Database: MapMan bin assignment (PLAZA 5.0)
Identifier: 13.3.5.5.1.2.2
Parent bin: Cell cycle organisation > mitosis and meiosis > meiotic recombination > meiotic crossover > class I interference-sensitive crossover pathway > MSH4-MSH5 Holliday junction stabilizing heterodimer

Genes assigned to this bin (1):
- LOC117847695 (DNA mismatch repair protein MSH5)
